Organism: Haloquadratum walsbyi DSM 16790. Proteins placed by automatic annotation (unreviewed entries).

Sub-pathway: GMP from XMP (L-Gln route)
Step 1 of 1: GMP synthase (glutamine-hydrolyzing) (EC 6.3.5.2). Genes: guaAb (HQ_3194A, Q18FG4)
  XMP + L-glutamine + ATP + H2O = GMP + L-glutamate + AMP + diphosphate + 2 H(+) [RHEA:11680]

Pathway: GMP biosynthesis (purine metabolism) in Haloquadratum walsbyi DSM 16790.
